Organism: Malus domestica
Source: MapMan bin assignment (PLAZA 5.0)

Genes assigned to this bin (2):
- MD15G1175300
- MD02G1034500

MapMan bin: Lipid metabolism > glycerolipid biosynthesis > phosphatidylethanolamine > CDP-ethanolamine pathway > ethanolamine kinase
Identifier: 5.2.4.1.2
Parent bin: Lipid metabolism > glycerolipid biosynthesis > phosphatidylethanolamine > CDP-ethanolamine pathway
